One subsystem of Gut microbiome atlas model msp_1072, a genome-scale metabolic model of unclassified Christensenellaceae-Catabacteriaceae (metagenomic species pangenome msp_1072): 5 reactions.
The model file names no subsystems; reactions are grouped by the subsystem or pathway that their identifiers have in BiGG, VMH, KEGG or MetaCyc, so a group may be only a fragment of its pathway.

1. L-Tyrosine:2-oxoglutarate aminotransferase, EC 2.6.1.1, 2.6.1.1, 2.6.1.9, 2.6.1.5, 2.6.1.57, 2.6.1.9
   2-Oxoglutarate + L-Tyrosine <-> L-Glutamate + p-hydroxyphenylpyruvate  (cytosol)

2. rxn03397, EC 2.1.1.-
   S-Adenosyl-L-methionine + 2-Octaprenyl-6-methoxy-1,4-benzoquinone -> S-Adenosyl-homocysteine + H+ + 2-Octaprenyl-3-methyl-6-methoxy-1,4-benzoquinone  (cytosol)

3. rxn04674, EC 2.1.1.-
   S-Adenosyl-L-methionine + Demethylphylloquinone -> S-Adenosyl-homocysteine + H+ + Vitamin K1  (cytosol)

4. s-adenosylmethione:2-demethylmenaquinol methyltransferase, EC 2.1.1.-
   S-Adenosyl-L-methionine + H+ + 2dmmq7 -> S-Adenosyl-homocysteine + mql7  (cytosol)

5. 2-succinyl-6-hydroxy-2,4-cyclohexadiene-1-carboxylate synthase, EC 4.2.99.20
   2-Succinyl-5-enolpyruvyl-6-hydroxy-3-cyclohexene-1-carboxylate -> Pyruvate + SHCHC  (cytosol)

Subsystem: Ubiquinone and other terpenoid-quinone biosynthesis